One subsystem of EMBL GEMs Devosia soli GH2 10, a genome-scale metabolic model of Devosia soli GH2 10: 5 reactions and 6 genes.
The model file names no subsystems; reactions are grouped by the subsystem or pathway that their identifiers have in BiGG, VMH, KEGG or MetaCyc, so a group may be only a fragment of its pathway.

1. Glutaminase, EC 6.3.5.5
   L-Glutamine + H2O => L-Glutamate + Ammonium  (periplasm)
   Genes: WP_046141539.1

2. Glutamine synthetase, EC 6.3.1.2
   ATP + L-Glutamate + Ammonium => ADP + L-Glutamine + H+ + Phosphate  (cytosol)
   Genes: WP_046143187.1 or WP_046143442.1

3. Glutaminase, EC 6.3.5.5
   L-Glutamine + H2O => L-Glutamate + Ammonium  (cytosol)
   Genes: WP_046141539.1

4. Glutamate dehydrogenase  NAD, EC 1.4.1.4
   L-Glutamate + H2O + NAD+ => 2-Oxoglutarate + H+ + NADH + Ammonium  (cytosol)
   Genes: WP_052951467.1

5. Glutamate synthase (NADPH), EC 1.4.1.13
   2-Oxoglutarate + L-Glutamine + H+ + NADPH => 2 L-Glutamate + NADP+  (cytosol)
   Genes: WP_046144027.1 and WP_083982892.1

Genes: WP_046143187.1, WP_046143442.1, WP_052951467.1, WP_046141539.1, WP_046144027.1, WP_083982892.1

Subsystem: Glutamate metabolism